Organism: Mucilaginibacter aquatilis. Proteins placed by automatic annotation (unreviewed entries).

Sub-pathway: L-tryptophan from chorismate
Step 3 of 5: phosphoribosylanthranilate isomerase (EC 5.3.1.24). Genes: trpF (GO816_12495, A0A6I4IF08)
  N-(5-phospho-beta-D-ribosyl)anthranilate = 1-(2-carboxyphenylamino)-1-deoxy-D-ribulose 5-phosphate [RHEA:21540]
Step 4 of 5: indole-3-glycerol-phosphate synthase (EC 4.1.1.48). Genes: trpC (GO816_05835, A0A6I4I6D0)
  1-(2-carboxyphenylamino)-1-deoxy-D-ribulose 5-phosphate + H(+) = (1S,2R)-1-C-(indol-3-yl)glycerol 3-phosphate + CO2 + H2O [RHEA:23476]
Step 5 of 5: tryptophan synthase (EC 4.2.1.20). Genes: trpA (GO816_12485, A0A6I4IAI2), trpB (GO816_12490, A0A6I4IDQ7)
  (1S,2R)-1-C-(indol-3-yl)glycerol 3-phosphate + L-serine = D-glyceraldehyde 3-phosphate + L-tryptophan + H2O [RHEA:10532]

Pathway: L-tryptophan biosynthesis (amino-acid biosynthesis) in Mucilaginibacter aquatilis.
